Aeromicrobium_sp__Leaf245_SEED_model (roschlec/phdproject): Naphthalene degradation
Organism: Aeromicrobium sp. Leaf245
7 reactions and 4 genes.
The model file names no subsystems; reactions are grouped by the subsystem or pathway that their identifiers have in BiGG, VMH, KEGG or MetaCyc, so a group may be only a fragment of its pathway.

reaction | equation | compartment | EC | gene rule | PMID
rxn04723 | H2O + NAD + 3-Methylsalicylaldehyde ⇌ NADH + 2 H+ + 3-Methylsalicylate | cytosol_0 | 1.2.1.- | fig|1736306.4.peg.3164 | -
2 naphthylmethanol NAD oxidoreductase | NAD + (2-Naphthyl)methanol ⇌ NADH + H+ + 2-Naphthaldehyde | cytosol_0 | 1.1.1.1 | fig|1736306.4.peg.5 or fig|1736306.4.peg.2208 or fig|1736306.4.peg.2447 | -
rxn04737 | H2O + NAD + 2-Naphthaldehyde ⇌ NADH + 2 H+ + 2-Naphthoic acid | cytosol_0 | 1.2.1.- | fig|1736306.4.peg.3164 | -
salicylaldehyde:NAD+ oxidoreductase | H2O + NAD + Salicylaldehyde ⇌ NADH + 2 H+ + SALC | cytosol_0 | 1.2.1.-, 1.2.1.65 | fig|1736306.4.peg.3164 | -
1 hydroxymethylnaphthalene NAD oxidoreductase | NAD + 1-Naphthalenemethanol ⇌ NADH + H+ + 1-Naphthaldehyde | cytosol_0 | 1.1.1.1 | fig|1736306.4.peg.2208 or fig|1736306.4.peg.2447 or fig|1736306.4.peg.5 | -
rxn04727 | H2O + NAD + 1-Naphthaldehyde ⇌ NADH + 2 H+ + 1-Naphthoic acid | cytosol_0 | 1.2.1.- | fig|1736306.4.peg.3164 | -
rxn04744 | H2O + NAD + 4-Hydroxymethylsalicylaldehyde ⇌ NADH + 2 H+ + 4-Hydroxymethylsalicylate | cytosol_0 | 1.2.1.- | fig|1736306.4.peg.3164 | -

Genes: fig|1736306.4.peg.3164, fig|1736306.4.peg.5, fig|1736306.4.peg.2208, fig|1736306.4.peg.2447